# Novobiocin biosynthesis - Glaesserella sp. 15-184
KEGG pathway gle00401
Organism: Glaesserella sp. 15-184 (Prokaryotes > Bacteria > other Gammaproteobacteria > Glaesserella)
Derived from the reference map by orthology, which does not show that the pathway is active here.
Only part of this genome's gene assignments is listed here.
Class: Metabolism > Biosynthesis of other secondary metabolites

Reactions:
* L-Tyrosine <=> 3-(4-Hydroxyphenyl)pyruvate. L-Tyrosine + 2-Oxoglutarate <=> 3-(4-Hydroxyphenyl)pyruvate + L-Glutamate (R00734, EC 2.6.1.1, 2.6.1.9). Catalysed by aspartate aminotransferase: CJD39_03395; histidinol-phosphate aminotransferase: CJD39_04000.
* Prephenate => 3-(4-Hydroxyphenyl)pyruvate. Prephenate + NAD+ <=> 3-(4-Hydroxyphenyl)pyruvate + CO2 + NADH + H+ (R01728, EC 1.3.1.12). Catalysed by chorismate mutase / prephenate dehydrogenase: CJD39_04635.
